Membrane bioenergetics in Melghirimyces thermohalophilus DSM 45514
Subsystem of EMBL GEMs Melghirimyces thermohalophilus DSM 45514, a genome-scale metabolic model of Melghirimyces thermohalophilus DSM 45514. It holds 5 reactions and 13 genes.
The model file names no subsystems; reactions are grouped by the subsystem or pathway that their identifiers have in BiGG, VMH, KEGG or MetaCyc, so a group may be only a fragment of its pathway.

1. FMN reductase  NADPH dependent (FMNRy)
   FMN + H+ + NADPH -> NADP+ + Flavin mononucleotide reduced  (cytosol)
   Genes: WP_091567334.1

2. Menaquinol oxidase  71 protons (CYTB_B2)
   2 H+ [cytosol] + 0.5 O2 [cytosol] + Menaquinol 7 [cytosol] -> H2O [cytosol] + 2 H+ [extracellular space] + Menaquinone 7 [cytosol]
   Genes: (WP_091571700.1 and WP_091571704.1) or (WP_091573022.1 and WP_091573039.1)

3. NADH dehydrogenase  Menaquinone 7  no proton (NADH4)
   H+ + NADH + Menaquinone 7 -> NAD+ + Menaquinol 7  (cytosol)
   Genes: WP_091568019.1

4. Menauinol oxidase  72 protons (CYTB_B3)
   4 H+ [cytosol] + 0.5 O2 [cytosol] + Menaquinol 7 [cytosol] -> H2O [cytosol] + 4 H+ [extracellular space] + Menaquinone 7 [cytosol]
   Genes: WP_091567112.1 and WP_091567114.1 and WP_091567116.1 and WP_091567407.1

5. Nitrate reductase (NTR3B)
   2 H+ [cytosol] + Nitrate [cytosol] + Menaquinol 7 [cytosol] -> H2O [cytosol] + Nitrite [cytosol] + 2 H+ [extracellular space] + Menaquinone 7 [cytosol]
   Genes: WP_091571727.1 and WP_091571730.1 and WP_091571783.1

Genes: WP_091571700.1, WP_091571704.1, WP_091573022.1, WP_091573039.1, WP_091567112.1, WP_091567114.1, WP_091567116.1, WP_091567407.1, WP_091567334.1, WP_091568019.1, WP_091571727.1, WP_091571730.1, WP_091571783.1